# Protein homeostasis > protein quality control > ER Quality Control (ERQC) machinery > calnexin/calreticulin chaperone system > alpha-1,2 mannosidase (MNS)

Organism: Eucalyptus grandis
Source: MapMan bin assignment (PLAZA 5.0)

Genes assigned to this bin (1):
- LOC104440790 (mannosyl-oligosaccharide 1,2-alpha-mannosidase MNS3)

Identifier: 19.1.1.1.3
Parent bin: Protein homeostasis > protein quality control > ER Quality Control (ERQC) machinery > calnexin/calreticulin chaperone system
